Glyoxylate and dicarboxylate metabolism in Hafnia paralvei

Class: Carbohydrate metabolism. Proteins placed by automatic annotation (unreviewed entries).

Member: 2-dehydro-3-deoxy-phosphogluconate aldolase (EC 4.1.2.14). Genes: CJD50_04835 (A0A2A2MIM5)
  2-dehydro-3-deoxy-6-phospho-D-gluconate = D-glyceraldehyde 3-phosphate + pyruvate [RHEA:17089]
